One subsystem of EMBL GEMs Paracoccus denitrificans PD1222, a genome-scale metabolic model of Paracoccus denitrificans PD1222: 8 reactions and 15 genes.
The model file names no subsystems; reactions are grouped by the subsystem or pathway that their identifiers have in BiGG, VMH, KEGG or MetaCyc, so a group may be only a fragment of its pathway.

1. Alanine racemase, EC 5.1.1.1
   L-Alanine <-> D-Alanine  (cytosol)
   Genes: WP_011749925.1

2. D-Amino acid dehydrogenase, EC 1.4.99.1
   D-Alanine + FAD + H2O -> FADH2 + Ammonium + Pyruvate  (cytosol)
   Genes: EO213_RS11970

3. L-alanine transaminase, EC 2.6.1.2
   2-Oxoglutarate + L-Alanine <-> L-Glutamate + Pyruvate  (cytosol)
   Genes: EO213_RS23370

4. Aspartate transaminase, EC 2.6.1.1
   2-Oxoglutarate + L-Aspartate <-> L-Glutamate + Oxaloacetate  (cytosol)
   Genes: EO213_RS11095 or EO213_RS12640 or EO213_RS02665 or EO213_RS04335 or EO213_RS17345 or pdxR or pdxR or EO213_RS23370

5. E L-alanine-alpha-keto acid aminotransferase, EC 2.6.1.12
   L-Alanine + Oxaloacetate <-> L-Aspartate + Pyruvate  (cytosol)
   Genes: WP_011747714.1

6. L-aspartate oxidase, EC 1.4.3.2
   L-Aspartate + H2O + O2 -> Hydrogen peroxide + Ammonium + Oxaloacetate  (cytosol)
   Genes: EO213_RS22530

7. L-aspartase, EC 4.3.1.1
   L-Aspartate -> Fumarate + Ammonium  (cytosol)
   Genes: aspA or EO213_RS13425

8. L-asparaginase, EC 3.5.1.38
   L-Asparagine + H2O -> L-Aspartate + Ammonium  (cytosol)
   Genes: EO213_RS13720 or EO213_RS21600

Genes: WP_011749925.1, EO213_RS23370, EO213_RS13720, EO213_RS21600, EO213_RS22530, aspA, EO213_RS13425, EO213_RS11095, EO213_RS12640, EO213_RS02665, EO213_RS04335, EO213_RS17345, pdxR, WP_011747714.1, EO213_RS11970

Subsystem: Alanine and Aspartate Metabolism